Organism: Desulforamulus ruminis DSM 2154. Proteins placed by automatic annotation (unreviewed entries).

Member: D-alanine--D-alanine ligase (EC 6.3.2.4). Genes: ddl (Desru_2179, F6DKQ4)
  2 D-alanine + ATP = D-alanyl-D-alanine + ADP + phosphate + H(+) [RHEA:11224]
Member: UDP-N-acetylmuramate dehydrogenase (EC 1.3.1.98). Genes: murB (Desru_3345, F6DKD3)
  UDP-N-acetyl-alpha-D-muramate + NADP(+) = UDP-N-acetyl-3-O-(1-carboxyvinyl)-alpha-D-glucosamine + NADPH + H(+) [RHEA:12248]
Member: glutamate racemase (EC 5.1.1.3). Genes: murI (Desru_2848, F6DSH2)
  L-glutamate = D-glutamate [RHEA:12813]
Member: UDP-N-acetylmuramoyl-L-alanine--D-glutamate ligase (EC 6.3.2.9). Genes: murD (Desru_3349, F6DKD7)
  UDP-N-acetyl-alpha-D-muramoyl-L-alanine + D-glutamate + ATP = UDP-N-acetyl-alpha-D-muramoyl-L-alanyl-D-glutamate + ADP + phosphate + H(+) [RHEA:16429]
Member: UDP-N-acetylglucosamine 1-carboxyvinyltransferase (EC 2.5.1.7). Genes: murA (Desru_3344, F6DKD2), murA (Desru_3686, F6DP57), murA (Desru_3868, F6DQS1)
  phosphoenolpyruvate + UDP-N-acetyl-alpha-D-glucosamine = UDP-N-acetyl-3-O-(1-carboxyvinyl)-alpha-D-glucosamine + phosphate [RHEA:18681]
Member: UDP-N-acetylmuramate--L-alanine ligase (EC 6.3.2.8). Genes: murC (Desru_3346, F6DKD4)
  UDP-N-acetyl-alpha-D-muramate + L-alanine + ATP = UDP-N-acetyl-alpha-D-muramoyl-L-alanine + ADP + phosphate + H(+) [RHEA:23372]
Member: UDP-N-acetylmuramoyl-L-alanyl-D-glutamate--2,6-diaminopimelate ligase (EC 6.3.2.13). Genes: murE (Desru_3352, F6DKE0)
  UDP-N-acetyl-alpha-D-muramoyl-L-alanyl-D-glutamate + meso-2,6-diaminopimelate + ATP = UDP-N-acetyl-alpha-D-muramoyl-L-alanyl-gamma-D-glutamyl-meso-2,6-diaminopimelate + ADP + phosphate + H(+) [RHEA:23676]
Member: peptidoglycan glycosyltransferase (EC 2.4.99.28). Genes: Desru_2170 (F6DKP5), rodA (Desru_1026, F6DL80), Desru_2429 (F6DN79), Desru_1680 (F6DSV0)
  [GlcNAc-(1->4)-Mur2Ac(oyl-L-Ala-gamma-D-Glu-L-Lys-D-Ala-D-Ala)](n)-di-trans,octa-cis-undecaprenyl diphosphate + beta-D-GlcNAc-(1->4)-Mur2Ac(oyl-L-Ala-gamma-D-Glu-L-Lys-D-Ala-D-Ala)-di-trans,octa-cis-undecaprenyl diphosphate = [GlcNAc-(1->4)-Mur2Ac(oyl-L-Ala-gamma-D-Glu-L-Lys-D-Ala-D-Ala)](n+1)-di-trans,octa-cis-undecaprenyl diphosphate + di-trans,octa-cis-undecaprenyl diphosphate + H(+) [RHEA:23708]
Member: UDP-N-acetylmuramoyl-tripeptide--D-alanyl-D-alanine ligase (EC 6.3.2.10). Genes: murF (Desru_3351, F6DKD9)
  D-alanyl-D-alanine + UDP-N-acetyl-alpha-D-muramoyl-L-alanyl-gamma-D-glutamyl-meso-2,6-diaminopimelate + ATP = UDP-N-acetyl-alpha-D-muramoyl-L-alanyl-gamma-D-glutamyl-meso-2,6-diaminopimeloyl-D-alanyl-D-alanine + ADP + phosphate + H(+) [RHEA:28374]
Member: phospho-N-acetylmuramoyl-pentapeptide-transferase (EC 2.7.8.13). Genes: mraY (Desru_3350, F6DKD8)
  UDP-N-acetyl-alpha-D-muramoyl-L-alanyl-gamma-D-glutamyl-meso-2,6-diaminopimeloyl-D-alanyl-D-alanine + di-trans,octa-cis-undecaprenyl phosphate = di-trans,octa-cis-undecaprenyl diphospho-N-acetyl-alpha-D-muramoyl-L-alanyl-D-glutamyl-meso-2,6-diaminopimeloyl-D-alanyl-D-alanine + UMP [RHEA:28386]
Member: undecaprenyldiphospho-muramoylpentapeptide beta-N-acetylglucosaminyltransferase (EC 2.4.1.227). Genes: murG (Desru_3347, F6DKD5)
  di-trans,octa-cis-undecaprenyl diphospho-N-acetyl-alpha-D-muramoyl-L-alanyl-D-glutamyl-meso-2,6-diaminopimeloyl-D-alanyl-D-alanine + UDP-N-acetyl-alpha-D-glucosamine = di-trans,octa-cis-undecaprenyl diphospho-[N-acetyl-alpha-D-glucosaminyl-(1->4)]-N-acetyl-alpha-D-muramoyl-L-alanyl-D-glutamyl-meso-2,6-diaminopimeloyl-D-alanyl-D-alanine + UDP + H(+) [RHEA:31227]
Member: lipid II isoglutaminyl synthase (glutamine-hydrolyzing) (EC 6.3.5.13); glutaminase (EC 3.5.1.2). Genes: gatD (Desru_1846, F6DU32)
  beta-D-GlcNAc-(1->4)-Mur2Ac(oyl-L-Ala-gamma-D-Glu-L-Lys-D-Ala-D-Ala)-di-trans,octa-cis-undecaprenyl diphosphate + L-glutamine + ATP + H2O = beta-D-GlcNAc-(1->4)-Mur2Ac(oyl-L-Ala-D-isoglutaminyl-L-Lys-D-Ala-D-Ala)-di-trans,octa-cis-undecaprenyl diphosphate + L-glutamate + ADP + phosphate + H(+) [RHEA:57928]
  L-glutamine + H2O = L-glutamate + NH4(+) [RHEA:15889]
Member: lipid II isoglutaminyl synthase (glutamine-hydrolyzing) (EC 6.3.5.13). Genes: murT (Desru_1845, F6DU31)
  beta-D-GlcNAc-(1->4)-Mur2Ac(oyl-L-Ala-gamma-D-Glu-L-Lys-D-Ala-D-Ala)-di-trans,octa-cis-undecaprenyl diphosphate + L-glutamine + ATP + H2O = beta-D-GlcNAc-(1->4)-Mur2Ac(oyl-L-Ala-D-isoglutaminyl-L-Lys-D-Ala-D-Ala)-di-trans,octa-cis-undecaprenyl diphosphate + L-glutamate + ADP + phosphate + H(+) [RHEA:57928]
  beta-D-GlcNAc-(1->4)-Mur2Ac(oyl-L-Ala-gamma-D-O-P-Glu-L-Lys-D-Ala-D-Ala)-di-trans,octa-cis-undecaprenyl diphosphate + NH4(+) = beta-D-GlcNAc-(1->4)-Mur2Ac(oyl-L-Ala-D-isoglutaminyl-L-Lys-D-Ala-D-Ala)-di-trans,octa-cis-undecaprenyl diphosphate + phosphate + H(+) [RHEA:57932]
  beta-D-GlcNAc-(1->4)-Mur2Ac(oyl-L-Ala-gamma-D-Glu-L-Lys-D-Ala-D-Ala)-di-trans,octa-cis-undecaprenyl diphosphate + ATP = beta-D-GlcNAc-(1->4)-Mur2Ac(oyl-L-Ala-gamma-D-O-P-Glu-L-Lys-D-Ala-D-Ala)-di-trans,octa-cis-undecaprenyl diphosphate + ADP [RHEA:59488]
Other members. Genes: Desru_0922 (F6DJY4), Desru_3362 (F6DKF0), Desru_0162 (F6DMQ3), murJ (Desru_3642, F6DNF3), Desru_2493 (F6DP05), amj (Desru_1299, F6DPJ6), Desru_2530 (F6DPR9), Desru_2824 (F6DS14), Desru_0602 (F6DSR8), Desru_3022 (F6DTR0), amj (Desru_3203, F6DV15)

Pathway: peptidoglycan biosynthesis (cell wall biogenesis) in Desulforamulus ruminis DSM 2154.
